A KEGG organism pathway
Organism: Leptospira kobayashii (Prokaryotes > Bacteria > Spirochaetota > Leptospira)
Derived from the reference map by orthology, which does not show that the pathway is active here.

## Reactions
- L-Aspartate => 4-Phospho-L-aspartate. ATP + L-Aspartate <=> ADP + 4-Phospho-L-aspartate (R00480, EC 2.7.2.4). Catalysed by aspartate kinase: lysC (LPTSP3_g01540).
- Sulfate => Adenylyl sulfate. ATP + Sulfate <=> Diphosphate + Adenylyl sulfate (R00529, EC 2.7.7.4). Catalysed by sulfate adenylyltransferase subunit 1: cysN (LPTSP3_g11370); sulfate adenylyltransferase subunit 2: cysD (LPTSP3_g11380).
- Pyruvate + L-Aspartate 4-semialdehyde => (2S,4S)-4-Hydroxy-2,3,4,5-tetrahydrodipicolinate. L-Aspartate 4-semialdehyde + Pyruvate <=> (2S,4S)-4-Hydroxy-2,3,4,5-tetrahydrodipicolinate + H2O (R10147, EC 4.3.3.7). Catalysed by 4-hydroxy-tetrahydrodipicolinate synthase: dapA (LPTSP3_g28330).
- (2S,4S)-4-Hydroxy-2,3,4,5-tetrahydrodipicolinate => 2,3,4,5-Tetrahydrodipicolinate. 2,3,4,5-Tetrahydrodipicolinate + NAD+ + H2O <=> (2S,4S)-4-Hydroxy-2,3,4,5-tetrahydrodipicolinate + NADH + H+ (R04198, EC 1.17.1.8). Catalysed by 4-hydroxy-tetrahydrodipicolinate reductase: dapB (LPTSP3_g28320).
- (2S,4S)-4-Hydroxy-2,3,4,5-tetrahydrodipicolinate => 2,3,4,5-Tetrahydrodipicolinate. 2,3,4,5-Tetrahydrodipicolinate + NADP+ + H2O <=> (2S,4S)-4-Hydroxy-2,3,4,5-tetrahydrodipicolinate + NADPH + H+ (R04199, EC 1.17.1.8). Catalysed by 4-hydroxy-tetrahydrodipicolinate reductase: dapB.

## Other genes on the map
- asd (LPTSP3_g36580): aspartate-semialdehyde dehydrogenase [K00133; EC 1.2.1.11]

This pathway is Monobactam biosynthesis - Leptospira kobayashii.
KEGG pathway lkb00261
Class: Metabolism > Biosynthesis of other secondary metabolites

Monobactams are beta-lactam antibiotics containing a monocyclic beta-lactam nucleus, which is structurally different from penicillin and cephalosporin core structures with another fused ring. This diagram shows biosynthesis of nocardicin A, a naturally occurring monobactam, via the pentapeptide formed by condensation of L-4-hydroxyphenylglycine (L-pHPG), L-arginine and L-serine. Other naturally occurring monobactams are also shown but the biosynthetic pathway is not yet fully characterized. Sulfazecin and other 3-aminomonobactamic acid derivatives are derived from serine or threonine, and tabtoxinine-beta-lactam is a phytotoxin. Aztreonam, a synthetic monobactam originally isolated as SQ 26,180 from Chromobacterium violaceum, is the first clinically used monobactam.
